SNARE interactions in vesicular transport - Pungitius pungitius (ninespine stickleback)
KEGG pathway ppug04130
Organism: Pungitius pungitius (ninespine stickleback) (Eukaryotes > Animals > Fishes > other Teleostei)
Derived from the reference map by orthology, which does not show that the pathway is active here.
Class: Genetic Information Processing > Folding, sorting and degradation

Interactions and regulation (reference wiring, genes placed by orthology):
  vamp1b group (vamp1b, vamp2, vamp3, 119219547 [VAMP2]) activates the complex of 119227230 [SNAP23] + stx1a group (stx1a, stx3b, stx1b, stx2b, stx4, 119218125 [STX1B_2_3], 119227010 [STX1B_2_3]).
  vamp4 activates the complex of 119227230 [SNAP23] + stx1a group.
  vamp4 activates the complex of stx16 + stx6 + vti1a/vti1b.
  ykt6 activates the complex of vti1a/vti1b + stx8 + stx7l.
  bet1l/bet1 activates the complex of sec22ba/sec22bb + gosr2 + stx5a.
  sec22ba/sec22bb activates the complex of bnip1b/119211289 [SEC20] + use1 + stx18.

Genes:
  stx1a (119217540): syntaxin 1A [K04560]
  stx3b (119210560): syntaxin 1B/2/3 [K08486]
  119218125: syntaxin 1B/2/3 [K08486]
  stx1b (119220920): syntaxin 1B/2/3 [K08486]
  stx2b (119225476): syntaxin 1B/2/3 [K08486]
  119227010: syntaxin 1B/2/3 [K08486]
  119195377: syntaxin 11 [K08487]
  stx11b.1 (119195379): syntaxin 11 [K08487]
  stx11a (119227730): syntaxin 11 [K08487]
  119227903: syntaxin 11 [K08487]
  stx19 (119228337): syntaxin 11 [K08487]
  stx7l (119194973): syntaxin 7 [K08488]
  stx16 (119193951): syntaxin 16 [K08489]
  stx5a (119211167): syntaxin 5 [K08490]
  stx17 (119198166): syntaxin 17 [K08491]
  stx18 (119229829): syntaxin 18 [K08492]
  vti1a (119212434): vesicle transport through interaction with t-SNAREs 1 [K08493]
  vti1b (119227535): vesicle transport through interaction with t-SNAREs 1 [K08493]
  gosr1 (119194045): Golgi SNAP receptor complex member 1 [K08495]
  119214986: Golgi SNAP receptor complex member 1 [K08495]
  gosr2 (119220117): Golgi SNAP receptor complex member 2 [K08496]
  119211289: protein transport protein SEC20 [K08497]
  bnip1b (119215171): protein transport protein SEC20 [K08497]
  stx6 (119216907): syntaxin 6 [K08498]
  stx8 (119217458): syntaxin 8 [K08501]
  bet1l (119196121): blocked early in transport 1 [K08504]
  bet1 (119219365): blocked early in transport 1 [K08504]
  use1 (119216176): unconventional SNARE in the endoplasmic reticulum protein 1 [K08507]
  119227230: synaptosomal-associated protein 23 [K08508]
  snap29 (119224460): synaptosomal-associated protein 29 [K08509]
  vamp1b (119197289): vesicle-associated membrane protein 1 [K08510]
  vamp8 (119225353): vesicle-associated membrane protein 8 [K08512]
  si:ch73-234b20.5 (119226421): vesicle-associated membrane protein 8 [K08512]
  vamp4 (119217001): vesicle-associated membrane protein 4 [K08513]
  ykt6 (119224474): synaptobrevin homolog YKT6 [K08516]
  sec22ba (119209366): vesicle transport protein SEC22 [K08517]
  sec22bb (119216221): vesicle transport protein SEC22 [K08517]
  stx4 (119213357): syntaxin 4 [K13502]
  vamp2 (119215841): vesicle-associated membrane protein 2 [K13504]
  119219547: vesicle-associated membrane protein 2 [K13504]
  vamp3 (119229882): vesicle-associated membrane protein 3 [K13505]
